A KEGG organism pathway
Organism: Parasedimentitalea marina (Prokaryotes > Bacteria > Alphaproteobacteria > Parasedimentitalea)
The steps and any description are KEGG's general ones. This genome's genes are matched to them by orthology.

Reaction sequence 1 (genes listed for only part of it):
1. 5-(2-Hydroxyethyl)-4-methylthiazole => 4-Methyl-5-(2-phosphooxyethyl)thiazole. Reaction R04448. No gene is listed for this step.
2. New starting compound: 4-Amino-5-hydroxymethyl-2-methylpyrimidine => 4-Amino-2-methyl-5-(phosphooxymethyl)pyrimidine. ATP + 4-Amino-5-hydroxymethyl-2-methylpyrimidine <=> ADP + 4-Amino-2-methyl-5-(phosphooxymethyl)pyrimidine (R03471, EC 2.7.1.49). Catalysed by hydroxymethylpyrimidine/phosphomethylpyrimidine kinase: thiD (EBB79_14465).
3. 4-Amino-2-methyl-5-(phosphooxymethyl)pyrimidine => 4-Amino-5-hydroxymethyl-2-methylpyrimidine diphosphate. ATP + 4-Amino-2-methyl-5-(phosphooxymethyl)pyrimidine <=> ADP + 4-Amino-5-hydroxymethyl-2-methylpyrimidine diphosphate (R04509, EC 2.7.4.7). Catalysed by hydroxymethylpyrimidine/phosphomethylpyrimidine kinase: thiD.
4. 4-Amino-5-hydroxymethyl-2-methylpyrimidine diphosphate + 4-Methyl-5-(2-phosphooxyethyl)thiazole => Thiamin monophosphate. 4-Amino-5-hydroxymethyl-2-methylpyrimidine diphosphate + 4-Methyl-5-(2-phosphooxyethyl)thiazole <=> Diphosphate + Thiamin monophosphate (R03223, EC 2.5.1.3). Catalysed by thiamine-phosphate pyrophosphorylase: EBB79_10215, EBB79_14485.

Further reactions:
* 1-Deoxy-D-xylulose 5-phosphate + Iminoglycine + Thiocarboxy-[sulfur-carrier protein] => 2-[(2R,5Z)-2-Carboxy-4-methylthiazol-5(2H)-ylidene]ethyl phosphate. 1-Deoxy-D-xylulose 5-phosphate + Iminoglycine + Thiocarboxy-[sulfur-carrier protein] <=> 2-[(2R,5Z)-2-Carboxy-4-methylthiazol-5(2H)-ylidene]ethyl phosphate + Sulfur-carrier protein + 2 H2O (R10247, EC 2.8.1.10). Catalysed by thiazole synthase: EBB79_14480.
* 4-Amino-5-hydroxymethyl-2-methylpyrimidine diphosphate + 2-(2-Carboxy-4-methylthiazol-5-yl)ethyl phosphate => Thiamin monophosphate. 4-Amino-5-hydroxymethyl-2-methylpyrimidine diphosphate + 2-(2-Carboxy-4-methylthiazol-5-yl)ethyl phosphate <=> Thiamin monophosphate + Diphosphate + CO2 (R10712, EC 2.5.1.3). Catalysed by thiamine-phosphate pyrophosphorylase: EBB79_10215, EBB79_14485.
* Glycine => Iminoglycine. Glycine + Oxygen <=> Iminoglycine + Hydrogen peroxide (R07463, EC 1.4.3.19). Catalysed by glycine oxidase: EBB79_14470, EBB79_18605.
* Thiamin monophosphate => Thiamine. Thiamin monophosphate + H2O <=> Thiamine + Orthophosphate (R02135, EC 3.1.3.100). Catalysed by ribosome biogenesis GTPase / thiamine phosphate phosphatase: rsgA (EBB79_18230).
* Thiamine => Thiamin diphosphate. ATP + Thiamine <=> AMP + Thiamin diphosphate (R00619, EC 2.7.6.2). Catalysed by thiamine pyrophosphokinase: EBB79_15435.
* Thiamin diphosphate => Thiamin monophosphate. Thiamin diphosphate + H2O <=> Thiamin monophosphate + Orthophosphate (R00615, EC 3.6.1.-). Catalysed by ribosome biogenesis GTPase / thiamine phosphate phosphatase: rsgA.
* Thiamin diphosphate => Thiamin triphosphate. Thiamin diphosphate + ADP <=> Thiamin triphosphate + AMP (R11319, EC 2.7.4.3). Catalysed by adenylate kinase: EBB79_01425, EBB79_07820.
* Thiamine => 4-Amino-5-hydroxymethyl-2-methylpyrimidine + 5-(2-Hydroxyethyl)-4-methylthiazole. Thiamine + H2O <=> 4-Amino-5-hydroxymethyl-2-methylpyrimidine + 5-(2-Hydroxyethyl)-4-methylthiazole + H+ (R02133, EC 3.5.99.2). Catalysed by thiaminase (transcriptional activator TenA): tenA (EBB79_14500).
* Thiamine => Thiamin monophosphate. ATP + Thiamine <=> ADP + Thiamin monophosphate (R02134, EC 2.7.1.89). Catalysed by thiamine kinase: EBB79_21090.
* 4-Amino-5-aminomethyl-2-methylpyrimidine => 4-Amino-5-hydroxymethyl-2-methylpyrimidine. 4-Amino-5-aminomethyl-2-methylpyrimidine + H2O <=> 4-Amino-5-hydroxymethyl-2-methylpyrimidine + Ammonia (R09993, EC 3.5.99.2). Catalysed by thiaminase (transcriptional activator TenA): tenA.
* D-Glyceraldehyde 3-phosphate + Pyruvate => 1-Deoxy-D-xylulose 5-phosphate. Pyruvate + D-Glyceraldehyde 3-phosphate <=> 1-Deoxy-D-xylulose 5-phosphate + CO2 (R05636, EC 2.2.1.7). Catalysed by 1-deoxy-D-xylulose-5-phosphate synthase: dxs (EBB79_20125).
* [Enzyme]-cysteine + L-Cysteine => [Enzyme]-S-sulfanylcysteine. [Enzyme]-cysteine + L-Cysteine <=> [Enzyme]-S-sulfanylcysteine + L-Alanine (R07460, EC 2.8.1.7). Catalysed by cysteine desulfurase: EBB79_10370.

The pathway described above: Thiamine metabolism - Parasedimentitalea marina
KEGG pathway sedi00730
Class: Metabolism > Metabolism of cofactors and vitamins
